Organism: Brachypodium distachyon
Source: MapMan bin assignment (PLAZA 5.0)

Genes assigned to this bin (1):
- LOC100829764 (uncharacterized LOC100829764)

MapMan bin: Photosynthesis > photophosphorylation > chlororespiration > NADH dehydrogenase-like (NDH) complex > assembly and maintenance > assembly factor (CRR42)
Identifier: 1.1.8.1.6.9
Parent bin: Photosynthesis > photophosphorylation > chlororespiration > NADH dehydrogenase-like (NDH) complex > assembly and maintenance
